chitin degradation II (Vibrio)

Organism: Humulus lupulus
Source: HopCyc enzyme list, placed on PMN pathways by enzyme name (computationally predicted pathway/genome database)

Identifier: PWY-6902
Pathway class: Chitin Degradation; Glycan Pathways
Evidence in the reference record: computational

Summary (from the reference record of this pathway):
General Background Chitin is the second most abundant biologically produced polymer (cellulose is the most abundant). Chitin is found in the cell walls of fungi, yeast and green algae, as well as the exoskeletons of crustaceans (including planktonic types) and insects. In the marine environment chitin is an abundant polysaccharide that is a source of carbon and nitrogen for marine organisms. Its degradation by several genera of marine chitinolytic bacteria is part of the cycling of nutrients in ocean water. In addition to ocean water, chitinase genes have been identified in bacteria from freshwater and saline lakes, estuaries, and soil. Within bacteria, the ability to degrade chitin appears to be limited to the Proteobacteria, Bacteroidetes, Actinobacteria and Firmicutes (in [PMID 17933912] and reviewed in [PMID 21607543]). Some bacterial species have been shown to contain multiple chitinase genes to efficiently utilize different forms of chitin and some of its by-products [PMID 16535505]. Chitin degradation is also important in the terrestrial environment where it is degraded by chitinolytic enzymes in plants, fungi, insects and mammals, as well as other bacteria. The pathway shown here is the beginning of the chitin catabolic pathway as studied in the family Vibrionaceae (the later part of the pathway is described in chitin derivatives degradation. However, since the enzymes EC 3.2.1.14, chitinase and EC 3.2.1.52, β-N-acetylhexosaminidase are also found in many other organisms, this segment of the pathway is potentially present in a wide taxonomic range. About This Pathway The chitin catabolic pathway has been studied in species of the genus Vibrio [PMID 1761533, 11850417, 17933912, 19553519]. The proposed pathway shown here for Vibrio cholerae and Vibrio furnissii involves a core set of genes that appear to be conserved in members of the family Vibrionaceae. The predicted gene functions are based on a combination of biochemical evidence in Vibrio species, microarray expression data, experimental evidence, and bioinformatic predictions [PMID 17933912]. Overall, chitin utilization is a highly complex process that has been divided into several stages (sensing, attachment, extracellular degradation, uptake and catabolism) and involves many genes [PMID 14699052, 14983042]. The overall pathway spans the extracellular space, periplasm, and cytosol. This pathway shows reactions that can occur in the extracellular space and periplasm, as proposed and summarized in [PMID 17933912]. The cytosolic reactions are shown in pathway chitin derivatives degradation as indicated by the pathway link. Several extracellular chitinases break down the chitin polymer into chitodextrins greater than two residues in length (N-acetyl-D-glucosamine oligosaccharides, GlcNAcn) [PMID 9791107, 14983042, 16535505]. These oligosaccharides are transported into the periplasm via a specific outer membrane known as chitoporin [PMID 10913115]. Any GlcNAc monomers (N-acetyl-D-glucosamine) or GlcNAc dimers (N,N'-diacetylchitobiose) are believed to enter via nonspecific outer membrane porins (not shown) [PMID 17933912]. In the periplasm, chitodextrinases [PMID 8969204] and β-N-acetylglucosaminidases [PMID 8969205] degrade the GlcNAc oligosaccharides to monomers and dimers. The dimer (N,N'-diacetylchitobiose) is transported across the inner membrane into the cytosol by an ABC-type transporter (as shown in pathway chitin derivatives degradation) [PMID 14699052, 8969203, 17933912]. The monomer (N-acetyl-D-glucosamine) can be transported across the inner membrane into the cytosol with concomitant phosphorylation to N-acetyl-D-glucosamine 6-phosphate by a PTSGlcNAc transporter (as shown in pathway chitin derivatives degradation) [PMID 8969209, 14699052, 17933912]. The Vibrio furnissii GlcNAc/Glc PTS permease has been partially characterized [PMID 8969209]. Although not shown in this pathway, it has been suggested that because some forms of natural chitin can contain deacetylated residues (see chitin deacetylase and [PMID 16878976]) partially deacetylated chitooligosaccharides might also be found in the periplasm ([PMID 17933912]). For example, the disaccharide GlcNAc-GlcN (N-acetyl-β-D-glucosaminyl-(1→4)-D-glucosamine) was proposed to be catabolized in the periplasm by a deacetylase (VC1280) [PMID 17933912]. However, the VC1280 enzyme (see chitin oligosaccharide deacetylase) was shown by [PMID 17884842] to be secreted into the extracellular medium. It was specific for the penultimate GlcNAc moiety at the nonreducing end of chitooligosaccharides, but its action on substrate GlcNAc-GlcN was not experimentally tested. If the proposed product (GlcN)2 (chitobiose) is present in the periplasm, it could undergo PTS transport into the cytosol with concomitant phosphorylation [PMID 14983042, 17933912] as shown in pathway chitin derivatives degradation. Some other Vibrio species such as Vibrio parahaemolyticus and Vibrio alginolyticus, contain a gene that encodes an extracellular chitin disaccharide deacetylase, EC 3.5.1.105 (see chitin oligosaccharide deacetylase and chitin disaccharide deacetylase for these organisms, respectively). These enzymes hydrolyze the acetamide bond at the reducing end residue of N,N'-diacetylchitobiose (the major hydrolysis product of extracellular chitinase) to produce extracellular GlcNAc-GlcN (N-acetyl-β-D-glucosaminyl-(1→4)-D-glucosamine). This latter compound has been shown in Vibrio parahaemolyticus to be a specific inducer of chitinolytic enzyme synthesis and also a chemotactic attractant in these organisms [PMID 19553519, 21575022]. Carnivorous Plants A few plants have specialized their physiology to consume and digest insects as a source of nutrients [PMID 20009546]. Several species of carnivorous plants are known, including Nepenthes, popularly known as the pitcher plant. These plants produce pitchers, specialized morphological adaptations geared to trap, retain and digest insects [PMID 21135573]. The pitchers contain a highly acidic fluid rich in digestive enzymes. Studies have shown that when a prey is trapped the pH in the pitcher fluid drops due to the activity of proton pumps [PMID 11525511]. Several enzymes have been reported in the pitcher fluid, including β-D-xylosidase, β-1,3-glucanase and chitinases. The chitinases are essential for the degradation of the hard chitin exteriors of the insect prey [PMID 18183948].

Reactions in order:
1. chitin + H2O => 2 chitodextrin (EC 3.2.1.14; 3.2.1.14-RXN)
   enzyme: endochitinase, encoded by 002603F.G3, 001394F.G13, 000160F.G26, 001394F.G16, 002327F.G59, 001596F.G21, 002631F.G11, 001394F.G2, 005161F.G10, 002327F.G60, 001326F.G2, 007556F.G5, 001793F.G18, 001394F.G18, 003187F.G12, 000160F.G22, 001326F.G6, 002631F.G2, 001863F.G35, 009183F.G5, 001881F.G3, 002146F.G17, 000087F.G61, 001596F.G16, 001863F.G28, 002327F.G57, 005161F.G8, 009183F.G4, 009183F.G6, 003350F.G22, 002040F.G13, 000597F.G19, 001793F.G20, 002358F.G16, 008633F.G1, 008633F.G3, 000327F.G36, 001159F.G4, 001159F.G6, 000087F.G38, 001596F.G18, 000563F.G52, 004826F.G21, 001960F.G27, 005161F.G9, 001596F.G31, 004826F.G8, 007556F.G6, 005161F.G7, 000908F.G6, 006107F.G2, 003859F.G29, 001809F.G3, 001596F.G24, 002358F.G21, 000087F.G50, 000008F.G13, 002603F.G1, 003859F.G28, 002757F.G7, 003045F.G64, 004215F.G9, 000087F.G40, 000563F.G56, 000774F.G36, 001127F.G7, 000376F.G25, 000295F.G10, 005161F.G4, 004053F.G4, 002358F.G4, 002358F.G3, 002635F.G3, 002627F.G3, 001881F.G15, 001881F.G17, 001596F.G34, 005372F.G5, 002327F.G58, 001863F.G4, 004875F.G4, 000160F.G38
2. a chitodextrin [out] => a chitodextrin [in] (TRANS-RXN-323)
   no enzyme is linked to this step in the database
3. a chitodextrin + n H2O => n N,N'-diacetylchitobiose + N,N',N''-triacetylchitotriose (EC 3.2.1.202; RXN-12623)
   no enzyme is linked to this step in the database
4. N,N',N''-triacetylchitotriose + H2O => N,N'-diacetylchitobiose + N-acetyl-D-glucosamine (EC 3.2.1.52; RXN-12626)
   no enzyme is linked to this step in the database
5. N,N'-diacetylchitobiose + H2O => 2 N-acetyl-D-glucosamine (EC 3.2.1.52; RXN-12625)
   no enzyme is linked to this step in the database
   follows step 3

Genes (82): 002603F.G3, 001394F.G13, 000160F.G26, 001394F.G16, 002327F.G59, 001596F.G21, 002631F.G11, 001394F.G2, 005161F.G10, 002327F.G60, 001326F.G2, 007556F.G5, 001793F.G18, 001394F.G18, 003187F.G12, 000160F.G22, 001326F.G6, 002631F.G2, 001863F.G35, 009183F.G5, 001881F.G3, 002146F.G17, 000087F.G61, 001596F.G16, 001863F.G28, 002327F.G57, 005161F.G8, 009183F.G4, 009183F.G6, 003350F.G22, 002040F.G13, 000597F.G19, 001793F.G20, 002358F.G16, 008633F.G1, 008633F.G3, 000327F.G36, 001159F.G4, 001159F.G6, 000087F.G38, 001596F.G18, 000563F.G52, 004826F.G21, 001960F.G27, 005161F.G9, 001596F.G31, 004826F.G8, 007556F.G6, 005161F.G7, 000908F.G6, 006107F.G2, 003859F.G29, 001809F.G3, 001596F.G24, 002358F.G21, 000087F.G50, 000008F.G13, 002603F.G1, 003859F.G28, 002757F.G7, 003045F.G64, 004215F.G9, 000087F.G40, 000563F.G56, 000774F.G36, 001127F.G7, 000376F.G25, 000295F.G10, 005161F.G4, 004053F.G4, 002358F.G4, 002358F.G3, 002635F.G3, 002627F.G3, 001881F.G15, 001881F.G17, 001596F.G34, 005372F.G5, 002327F.G58, 001863F.G4, 004875F.G4, 000160F.G38
